A KEGG organism pathway
Organism: Falco rusticolus (gyrfalcon) (Eukaryotes > Animals > Birds > Falconiformes)
Projected from a reference pathway through KEGG orthologs, so not all of it need apply to this organism.
Only part of this genome's gene assignments is listed here.

[Genes]
- DNTT (119153610): DNA nucleotidylexotransferase [K00977; EC 2.7.7.31]
- POLL (119153152): DNA polymerase lambda [K03512; EC 2.7.7.7, 4.2.99.-]
- FEN1 (119154362): flap endonuclease-1 [K04799; EC 3.1.-.-]

The pathway described above: Non-homologous end-joining - Falco rusticolus (gyrfalcon)
KEGG pathway frs03450
Class: Genetic Information Processing > Replication and repair
